Phenylalanine metabolism in Paraburkholderia fungorum
Subsystem of Paraburkholderia_fungorum_MAG_06_testmultiplegenomes (TheMEMOLab/SalmonMicrobialGenomeAtlas_SMGA), a genome-scale metabolic model of Paraburkholderia fungorum. It holds 16 reactions and 19 genes.

- L-Arogenate + H+ -> CO2 + H2O + L-phenylalanine in the cytosol. L-Arogenate hydro-lyase (EC 4.2.1.51, 4.2.1.91), encoded by Paraburkholderia_fungorum_MAG_06__testmultiplegenomes.RAST.CDS.311.
- O2 + L-phenylalanine + 5,6,7,8-tetrahydrobiopterin -> 6,7-dihydrobiopterin + H2O + L-tyrosine in the cytosol. L-Phenylalanine,tetrahydrobiopterin:oxygen oxidoreductase, encoded by Paraburkholderia_fungorum_MAG_06__testmultiplegenomes.RAST.CDS.22.
- 2-Oxoglutarate + L-phenylalanine <-> L-glutamate + keto-phenylpyruvate in the cytosol. Phenylalanine Transaminase (EC 2.6.1.1, 2.6.1.5, 2.6.1.57), encoded by ((Paraburkholderia_fungorum_MAG_06__testmultiplegenomes.RAST.CDS.832 or Paraburkholderia_fungorum_MAG_06__testmultiplegenomes.RAST.CDS.1191) and Paraburkholderia_fungorum_MAG_06__testmultiplegenomes.RAST.CDS.2357) or Paraburkholderia_fungorum_MAG_06__testmultiplegenomes.RAST.CDS.632.
- O2 + keto-phenylpyruvate -> 2-Hydroxyphenylacetate + CO2 in the cytosol. Phenylpyruvate:Oxygen Oxidoreductase (Hydroxylating, Decarboxylating) (EC 1.13.11.27), encoded by Paraburkholderia_fungorum_MAG_06__testmultiplegenomes.RAST.CDS.202 or Paraburkholderia_fungorum_MAG_06__testmultiplegenomes.RAST.CDS.455.
- O2 + L-phenylalanine + 5,6,7,8-tetrahydrobiopterin -> 4a-hydroxytetrahydrobiopterin + L-tyrosine in the cytosol. L-Phenylalanine, Tetrahydrobiopterin:Oxygen Oxidoreductase (4-Hydroxylating), encoded by Paraburkholderia_fungorum_MAG_06__testmultiplegenomes.RAST.CDS.22.
- D-Erythrose 4-phosphate + H2O + Phosphoenolpyruvate -> 2-Dehydro-3-deoxy-D-arabino-heptonate 7-phosphate + phosphate in the cytosol. 3-deoxy-D-arabino-heptulosonate 7-phosphate synthetase (EC 2.5.1.54), encoded by Paraburkholderia_fungorum_MAG_06__testmultiplegenomes.RAST.CDS.1006.
- 2-Dehydro-3-deoxy-D-arabino-heptonate 7-phosphate -> 3-Dehydroquinate + phosphate in the cytosol. 3-dehydroquinate synthase (EC 4.2.3.4), encoded by Paraburkholderia_fungorum_MAG_06__testmultiplegenomes.RAST.CDS.1151.
- 3-Dehydroquinate -> 3-Dehydroshikimate + H2O in the cytosol. 3-dehydroquinate dehydratase, irreversible (EC 4.2.1.10), encoded by Paraburkholderia_fungorum_MAG_06__testmultiplegenomes.RAST.CDS.1330.
- 3-Dehydroshikimate + H+ + NADPH <-> NADP+ + Shikimate in the cytosol. shikimate dehydrogenase (EC 1.1.1.25, 1.1.1.282), encoded by Paraburkholderia_fungorum_MAG_06__testmultiplegenomes.RAST.CDS.1337.
- ATP + Shikimate -> ADP + H+ + Shikimate 5-phosphate in the cytosol. shikimate kinase (EC 2.7.1.71), encoded by Paraburkholderia_fungorum_MAG_06__testmultiplegenomes.RAST.CDS.1150.
- Phosphoenolpyruvate + Shikimate 5-phosphate <-> 5-O-(1-Carboxyvinyl)-3-phosphoshikimate + phosphate in the cytosol. 3-phosphoshikimate 1-carboxyvinyltransferase (EC 2.5.1.19), encoded by Paraburkholderia_fungorum_MAG_06__testmultiplegenomes.RAST.CDS.2358 or Paraburkholderia_fungorum_MAG_06__testmultiplegenomes.RAST.CDS.2359.
- 5-O-(1-Carboxyvinyl)-3-phosphoshikimate -> chorismate + phosphate in the cytosol. chorismate synthase (EC 4.2.3.5), no gene assigned.
- chorismate -> Prephenate in the cytosol. chorismate mutase (EC 5.4.99.5), encoded by Paraburkholderia_fungorum_MAG_06__testmultiplegenomes.RAST.CDS.2356 or (Paraburkholderia_fungorum_MAG_06__testmultiplegenomes.RAST.CDS.311 or Paraburkholderia_fungorum_MAG_06__testmultiplegenomes.RAST.CDS.2356) or Paraburkholderia_fungorum_MAG_06__testmultiplegenomes.RAST.CDS.2289.
- H+ + Prephenate -> CO2 + H2O + keto-phenylpyruvate in the cytosol. prephenate dehydratase (EC 4.2.1.51, 4.2.1.91), encoded by Paraburkholderia_fungorum_MAG_06__testmultiplegenomes.RAST.CDS.2356 or (Paraburkholderia_fungorum_MAG_06__testmultiplegenomes.RAST.CDS.2356 or Paraburkholderia_fungorum_MAG_06__testmultiplegenomes.RAST.CDS.311).
- H2O + 2-Oxopent-4-enoate -> 4-Hydroxy-2-oxopentanoate in the cytosol. 2-oxopent-4-enoate hydratase (EC 4.2.1.80), encoded by Paraburkholderia_fungorum_MAG_06__testmultiplegenomes.RAST.CDS.2384.
- ATP + CoA + phenylacetate -> AMP + phenylacetyl-CoA(4-) + Diphosphate in the cytosol. Phenylacetate Coenzyme A Ligase (EC 6.2.1.30), encoded by Paraburkholderia_fungorum_MAG_06__testmultiplegenomes.RAST.CDS.1258.